# Vesicle trafficking > endocytic trafficking > Retromer-mediated protein recycling > regulatory factor (SNX1)

Organism: Malus domestica
Source: MapMan bin assignment (PLAZA 5.0)

Genes assigned to this bin (2):
- MD12G1029600
- MD14G1029900

Identifier: 22.4.2.2
Parent bin: Vesicle trafficking > endocytic trafficking > Retromer-mediated protein recycling
